Lysine biosynthesis - Aeoliella mucimassa
KEGG pathway amuc00300
Organism: Aeoliella mucimassa (Prokaryotes > Bacteria > Planctomycetota > Aeoliella)
Derived from the reference map by orthology, which does not show that the pathway is active here.
Only part of this genome's gene assignments is listed here.
Class: Metabolism > Amino acid metabolism

Lysine biosynthesis, DAP aminotransferase pathway, aspartate => lysine (module M00527, complete in this genome):
1) L-Aspartate => 4-Phospho-L-aspartate. ATP + L-Aspartate <=> ADP + 4-Phospho-L-aspartate (R00480, EC 2.7.2.4). Catalysed by aspartate kinase: lysC (Pan181_40610).
2) 4-Phospho-L-aspartate => L-Aspartate 4-semialdehyde. L-Aspartate 4-semialdehyde + Orthophosphate + NADP+ <=> 4-Phospho-L-aspartate + NADPH + H+ (R02291, EC 1.2.1.11). Catalysed by aspartate-semialdehyde dehydrogenase: asd (Pan181_20390).
3) L-Aspartate 4-semialdehyde => (2S,4S)-4-Hydroxy-2,3,4,5-tetrahydrodipicolinate. L-Aspartate 4-semialdehyde + Pyruvate <=> (2S,4S)-4-Hydroxy-2,3,4,5-tetrahydrodipicolinate + H2O (R10147, EC 4.3.3.7). Catalysed by 4-hydroxy-tetrahydrodipicolinate synthase: dapA (Pan181_13210).
4) (2S,4S)-4-Hydroxy-2,3,4,5-tetrahydrodipicolinate => 2,3,4,5-Tetrahydrodipicolinate. 2,3,4,5-Tetrahydrodipicolinate + NAD+ + H2O <=> (2S,4S)-4-Hydroxy-2,3,4,5-tetrahydrodipicolinate + NADH + H+ (R04198, EC 1.17.1.8). Catalysed by 4-hydroxy-tetrahydrodipicolinate reductase: dapB (Pan181_25590). Alternatively: 2,3,4,5-Tetrahydrodipicolinate + NADP+ + H2O <=> (2S,4S)-4-Hydroxy-2,3,4,5-tetrahydrodipicolinate + NADPH + H+ (R04199, EC 1.17.1.8). Catalysed by 4-hydroxy-tetrahydrodipicolinate reductase: dapB.
5) 2,3,4,5-Tetrahydrodipicolinate <=> LL-2,6-Diaminoheptanedioate. LL-2,6-Diaminoheptanedioate + 2-Oxoglutarate <=> 2,3,4,5-Tetrahydrodipicolinate + L-Glutamate + H2O (R07613, EC 2.6.1.83). Catalysed by LL-diaminopimelate aminotransferase: dapL (Pan181_49060).
6) LL-2,6-Diaminoheptanedioate <=> meso-2,6-Diaminoheptanedioate (R02735, EC 5.1.1.7). Catalysed by diaminopimelate epimerase: dapF (Pan181_14080).
7) meso-2,6-Diaminoheptanedioate => L-Lysine. meso-2,6-Diaminoheptanedioate <=> L-Lysine + CO2 (R00451, EC 4.1.1.20). Catalysed by diaminopimelate decarboxylase: lysA (Pan181_10390).

Further reactions:
N-Succinyl-2-L-amino-6-oxoheptanedioate <=> N-Succinyl-LL-2,6-diaminoheptanedioate. N-Succinyl-LL-2,6-diaminoheptanedioate + 2-Oxoglutarate <=> N-Succinyl-2-L-amino-6-oxoheptanedioate + L-Glutamate (R04475, EC 2.6.1.17). Catalysed by acetylornithine/N-succinyldiaminopimelate aminotransferase: argD (Pan181_48840).
L-Homoserine <=> L-Aspartate 4-semialdehyde. L-Homoserine + NAD+ <=> L-Aspartate 4-semialdehyde + NADH + H+ (R01773, EC 1.1.1.3). Catalysed by homoserine dehydrogenase: hom (Pan181_40510).
L-Homoserine <=> L-Aspartate 4-semialdehyde. L-Homoserine + NADP+ <=> L-Aspartate 4-semialdehyde + NADPH + H+ (R01775, EC 1.1.1.3). Catalysed by homoserine dehydrogenase: hom.

Modules complete in this genome:
Lysine biosynthesis, DAP aminotransferase pathway, aspartate => lysine (M00527)
